EMBL GEMs Thermomonospora curvata DSM 43183: Fatty acid synthesis
Organism: Thermomonospora curvata DSM 43183
4 reactions and 2 genes.
The model file names no subsystems; reactions are grouped by the subsystem or pathway that their identifiers have in BiGG, VMH, KEGG or MetaCyc, so a group may be only a fragment of its pathway.

reaction | equation | compartment | EC | gene rule | PMID
FASC161ACP: Fatty acid biosynthesis (n-C16:1) | 2 H+ + Malonyl-[acyl-carrier protein] + Myristoyl-ACP (n-C14:0ACP) + Nicotinamide adenine dinucleotide phosphate - reduced -> Acyl carrier protein + CO2 + H2O + Cis-hexadec-9-enoyl-[acyl-carrier protein] (n-C16:1) + Nicotinamide adenine dinucleotide phosphate | cytosol | - | - | -
KAS13: B-ketoacyl synthetase (octadecanoate) | Acetyl-CoA + 23 H+ + 8 Malonyl-CoA + 16 Nicotinamide adenine dinucleotide phosphate - reduced -> 8 CO2 + 9 Coenzyme A + 7 H2O + 16 Nicotinamide adenine dinucleotide phosphate + Octadecanoate (n-C18:0) | cytosol | 2.3.1.41 | WP_012851998.1 and WP_012852437.1 | -
KAS17: B-ketoacyl synthetase (n-C18:1) | Acetyl-CoA + 22 H+ + 8 Malonyl-CoA + 15 Nicotinamide adenine dinucleotide phosphate - reduced -> 8 CO2 + 9 Coenzyme A + 7 H2O + 15 Nicotinamide adenine dinucleotide phosphate + Octadecenoate (n-C18:1) | cytosol | - | WP_012851998.1 and WP_012852437.1 | -
KAS7: B-ketoacyl synthetase (n-C16:1) | Acetyl-CoA + 19 H+ + 7 Malonyl-CoA + 13 Nicotinamide adenine dinucleotide phosphate - reduced -> 7 CO2 + 8 Coenzyme A + 6 H2O + Hexadecenoate (n-C16:1) + 13 Nicotinamide adenine dinucleotide phosphate | cytosol | - | WP_012851998.1 and WP_012852437.1 | -

Genes: WP_012851998.1, WP_012852437.1